Organism: Streptococcus gallolyticus. Proteins placed by automatic annotation (unreviewed entries).

Sub-pathway: protein N(6)-(lipoyl)lysine from lipoate
Step 1 of 2: lipoate--protein ligase (EC 6.3.1.20). Genes: SAMN05660328_101445 (A0A1I7FKM4)
  L-lysyl-[lipoyl-carrier protein] + (R)-lipoate + ATP = N(6)-[(R)-lipoyl]-L-lysyl-[lipoyl-carrier protein] + AMP + diphosphate + H(+) [RHEA:49288]

Pathway: protein lipoylation via exogenous pathway (protein modification) in Streptococcus gallolyticus.
